Lipoic acid metabolism - Agrobacterium tumefaciens H13-3
KEGG pathway agr00785
Organism: Agrobacterium tumefaciens H13-3 (Prokaryotes > Bacteria > Alphaproteobacteria > Agrobacterium)
Projected from a reference pathway through KEGG orthologs, so not all of it need apply to this organism.
Class: Metabolism > Metabolism of cofactors and vitamins

## Pyruvate oxidation, pyruvate => acetyl-CoA (module M00307, complete in this genome)
1. Pyruvate + Thiamin diphosphate => 2-(alpha-Hydroxyethyl)thiamine diphosphate. Pyruvate + Thiamin diphosphate <=> 2-(alpha-Hydroxyethyl)thiamine diphosphate + CO2 (R00014, EC 1.2.4.1). Catalysed by pyruvate dehydrogenase E1 component subunit alpha: pdhA (AGROH133_05920); pyruvate dehydrogenase E1 component subunit beta: pdhB (AGROH133_05921).
2. 2-(alpha-Hydroxyethyl)thiamine diphosphate + Enzyme N6-(lipoyl)lysine <=> [Dihydrolipoyllysine-residue acetyltransferase] S-acetyldihydrolipoyllysine + Thiamin diphosphate (R03270, EC 1.2.4.1). Catalysed by pyruvate dehydrogenase E1 component subunit alpha: pdhA; pyruvate dehydrogenase E1 component subunit beta: pdhB.
3. [Dihydrolipoyllysine-residue acetyltransferase] S-acetyldihydrolipoyllysine => Acetyl-CoA + Enzyme N6-(dihydrolipoyl)lysine. Acetyl-CoA + Enzyme N6-(dihydrolipoyl)lysine <=> CoA + [Dihydrolipoyllysine-residue acetyltransferase] S-acetyldihydrolipoyllysine (R02569, EC 2.3.1.12). Catalysed by pyruvate dehydrogenase E2 component (dihydrolipoyllysine-residue acetyltransferase): aceF (AGROH133_05922).
  Alternative to steps 1-3: Pyruvate => Acetyl-CoA. Pyruvate + CoA + NAD+ <=> Acetyl-CoA + CO2 + NADH + H+ (R00209, EC 1.2.1.104). Catalysed by pyruvate dehydrogenase E1 component subunit alpha: pdhA; pyruvate dehydrogenase E1 component subunit beta: pdhB; dihydrolipoyl dehydrogenase: lpdA (AGROH133_05924), lpdA (AGROH133_08839); pyruvate dehydrogenase E2 component (dihydrolipoyllysine-residue acetyltransferase): aceF.
4. Enzyme N6-(dihydrolipoyl)lysine <=> Enzyme N6-(lipoyl)lysine. Enzyme N6-(dihydrolipoyl)lysine + NAD+ <=> Enzyme N6-(lipoyl)lysine + NADH + H+ (R07618, EC 1.8.1.4). Catalysed by dihydrolipoyl dehydrogenase: lpdA.

## Lipoic acid biosynthesis, plants and bacteria, octanoyl-ACP => dihydrolipoyl-E2/H (module M00881, complete in this genome)
1. Octanoyl-[acp] => [Lipoyl-carrier protein E2]-N6-octanoyl-L-lysine. Octanoyl-[acp] + Lipoyl-carrier protein E2 <=> [Lipoyl-carrier protein E2]-N6-octanoyl-L-lysine + Acyl-carrier protein (R12427, EC 2.3.1.181). Catalysed by lipoyl(octanoyl) transferase: lipB (AGROH133_06320).
2. [Lipoyl-carrier protein E2]-N6-octanoyl-L-lysine => Enzyme N6-(dihydrolipoyl)lysine. [Lipoyl-carrier protein E2]-N6-octanoyl-L-lysine + [Fe-S] cluster scaffold protein carrying a [4Fe-4S]2+ cluster + 2 S-Adenosyl-L-methionine + 2 Reduced [2Fe-2S] ferredoxin + 8 H+ <=> Enzyme N6-(dihydrolipoyl)lysine + [Fe-S] cluster scaffold protein + 2 Hydrogen sulfide + 4 Fe2+ + 2 L-Methionine + 2 5'-Deoxyadenosine + 2 Oxidized [2Fe-2S] ferredoxin (R12423, EC 2.8.1.8). Catalysed by lipoyl synthase: lipA (AGROH133_05929).
3. From the substrate of step 1: Octanoyl-[acp] => [Glycine cleavage system H]-N6-octanoyl-L-lysine. Octanoyl-[acp] + Glycine cleavage system H <=> [Glycine cleavage system H]-N6-octanoyl-L-lysine + Acyl-carrier protein (R12428, EC 2.3.1.181). Catalysed by lipoyl(octanoyl) transferase: lipB.
4. [Glycine cleavage system H]-N6-octanoyl-L-lysine => Dihydrolipoylprotein. [Glycine cleavage system H]-N6-octanoyl-L-lysine + [Fe-S] cluster scaffold protein carrying a [4Fe-4S]2+ cluster + 2 S-Adenosyl-L-methionine + 2 Reduced [2Fe-2S] ferredoxin + 8 H+ <=> Dihydrolipoylprotein + [Fe-S] cluster scaffold protein + 2 Hydrogen sulfide + 4 Fe2+ + 2 L-Methionine + 2 5'-Deoxyadenosine + 2 Oxidized [2Fe-2S] ferredoxin (R12424, EC 2.8.1.8). Catalysed by lipoyl synthase: lipA.

## Glycine cleavage system (module M00621, complete in this genome)
1. Glycine + Lipoylprotein <=> [Protein]-S8-aminomethyldihydrolipoyllysine + CO2 (R03425, EC 1.4.4.2). Catalysed by glycine cleavage system P protein (glycine dehydrogenase): gcvP (AGROH133_05985).
2. [Protein]-S8-aminomethyldihydrolipoyllysine + Tetrahydrofolate <=> Dihydrolipoylprotein + 5,10-Methylenetetrahydrofolate + Ammonia (R04125, EC 2.1.2.10). Catalysed by glycine cleavage system T protein (aminomethyltransferase): gcvT (AGROH133_05987).
3. Dihydrolipoylprotein <=> Lipoylprotein. Dihydrolipoylprotein + NAD+ <=> Lipoylprotein + NADH + H+ (R03815, EC 1.8.1.4). Catalysed by dihydrolipoyl dehydrogenase: lpdA.
4. From the substrate of step 2: Glycine + Tetrahydrofolate => Ammonia + 5,10-Methylenetetrahydrofolate. Glycine + Tetrahydrofolate + NAD+ <=> 5,10-Methylenetetrahydrofolate + Ammonia + CO2 + NADH + H+ (R01221, EC 1.4.1.27). Catalysed by glycine cleavage system P protein (glycine dehydrogenase): gcvP; dihydrolipoyl dehydrogenase: lpdA; glycine cleavage system T protein (aminomethyltransferase): gcvT; glycine cleavage system H protein: gcvH (AGROH133_05986).

## Further reactions
  Links Enzyme N6-(dihydrolipoyl)lysine + 2-Methylpropanoyl-CoA and [Dihydrolipoyllysine-residue (2-methylpropanoyl)transferase] S-(2-methylpropanoyl)dihydrolipoyllysine. 2-Methylpropanoyl-CoA + Enzyme N6-(dihydrolipoyl)lysine <=> CoA + [Dihydrolipoyllysine-residue (2-methylpropanoyl)transferase] S-(2-methylpropanoyl)dihydrolipoyllysine (R02662, EC 2.3.1.168). Catalysed by 2-oxoisovalerate dehydrogenase E2 component (dihydrolipoyl transacylase): AGROH133_11607.
  Links Enzyme N6-(dihydrolipoyl)lysine + (S)-2-Methylbutanoyl-CoA and [Dihydrolipoyllysine-residue (2-methylpropanoyl)transferase] S-(2-methylbutanoyl)dihydrolipoyllysine. (S)-2-Methylbutanoyl-CoA + Enzyme N6-(dihydrolipoyl)lysine <=> CoA + [Dihydrolipoyllysine-residue (2-methylpropanoyl)transferase] S-(2-methylbutanoyl)dihydrolipoyllysine (R03174, EC 2.3.1.168). Catalysed by 2-oxoisovalerate dehydrogenase E2 component (dihydrolipoyl transacylase): AGROH133_11607.
  Links Enzyme N6-(dihydrolipoyl)lysine + 3-Methylbutanoyl-CoA and [Dihydrolipoyllysine-residue (2-methylpropanoyl)transferase] S-(3-methylbutanoyl)dihydrolipoyllysine. 3-Methylbutanoyl-CoA + Enzyme N6-(dihydrolipoyl)lysine <=> CoA + [Dihydrolipoyllysine-residue (2-methylpropanoyl)transferase] S-(3-methylbutanoyl)dihydrolipoyllysine (R04097, EC 2.3.1.168). Catalysed by 2-oxoisovalerate dehydrogenase E2 component (dihydrolipoyl transacylase): AGROH133_11607.
  2-Oxoglutarate + Thiamin diphosphate => 3-Carboxy-1-hydroxypropyl-ThPP. 2-Oxoglutarate + Thiamin diphosphate <=> 3-Carboxy-1-hydroxypropyl-ThPP + CO2 (R00621, EC 1.2.4.2). Catalysed by 2-oxoglutarate dehydrogenase E1 component: sucA (AGROH133_08852).
  3-Carboxy-1-hydroxypropyl-ThPP + Enzyme N6-(lipoyl)lysine <=> [Dihydrolipoyllysine-residue succinyltransferase] S-succinyldihydrolipoyllysine + Thiamin diphosphate (R03316, EC 1.2.4.2). Catalysed by 2-oxoglutarate dehydrogenase E1 component: sucA.
  Links Thiamin diphosphate + 3-Methyl-2-oxobutanoic acid and 2-Methyl-1-hydroxypropyl-ThPP. 3-Methyl-2-oxobutanoic acid + Thiamin diphosphate <=> 2-Methyl-1-hydroxypropyl-ThPP + CO2 (R07599, EC 1.2.4.4). Catalysed by 2-oxoisovalerate dehydrogenase E1 component subunit alpha: AGROH133_11609; 2-oxoisovalerate dehydrogenase E1 component subunit beta: AGROH133_11608.
  Links 2-Methyl-1-hydroxypropyl-ThPP + Enzyme N6-(lipoyl)lysine and Thiamin diphosphate + [Dihydrolipoyllysine-residue (2-methylpropanoyl)transferase] S-(2-methylpropanoyl)dihydrolipoyllysine. 2-Methyl-1-hydroxypropyl-ThPP + Enzyme N6-(lipoyl)lysine <=> [Dihydrolipoyllysine-residue (2-methylpropanoyl)transferase] S-(2-methylpropanoyl)dihydrolipoyllysine + Thiamin diphosphate (R07600, EC 1.2.4.4). Catalysed by 2-oxoisovalerate dehydrogenase E1 component subunit alpha: AGROH133_11609; 2-oxoisovalerate dehydrogenase E1 component subunit beta: AGROH133_11608.
  Links Thiamin diphosphate + 4-Methyl-2-oxopentanoate and 3-Methyl-1-hydroxybutyl-ThPP. 4-Methyl-2-oxopentanoate + Thiamin diphosphate <=> 3-Methyl-1-hydroxybutyl-ThPP + CO2 (R07601, EC 1.2.4.4). Catalysed by 2-oxoisovalerate dehydrogenase E1 component subunit alpha: AGROH133_11609; 2-oxoisovalerate dehydrogenase E1 component subunit beta: AGROH133_11608.
  Links 3-Methyl-1-hydroxybutyl-ThPP + Enzyme N6-(lipoyl)lysine and Thiamin diphosphate + [Dihydrolipoyllysine-residue (2-methylpropanoyl)transferase] S-(3-methylbutanoyl)dihydrolipoyllysine. 3-Methyl-1-hydroxybutyl-ThPP + Enzyme N6-(lipoyl)lysine <=> [Dihydrolipoyllysine-residue (2-methylpropanoyl)transferase] S-(3-methylbutanoyl)dihydrolipoyllysine + Thiamin diphosphate (R07602, EC 1.2.4.4). Catalysed by 2-oxoisovalerate dehydrogenase E1 component subunit alpha: AGROH133_11609; 2-oxoisovalerate dehydrogenase E1 component subunit beta: AGROH133_11608.
  Links Thiamin diphosphate + (S)-3-Methyl-2-oxopentanoic acid and 2-Methyl-1-hydroxybutyl-ThPP. (S)-3-Methyl-2-oxopentanoic acid + Thiamin diphosphate <=> 2-Methyl-1-hydroxybutyl-ThPP + CO2 (R07603, EC 1.2.4.4). Catalysed by 2-oxoisovalerate dehydrogenase E1 component subunit alpha: AGROH133_11609; 2-oxoisovalerate dehydrogenase E1 component subunit beta: AGROH133_11608.
  Links 2-Methyl-1-hydroxybutyl-ThPP + Enzyme N6-(lipoyl)lysine and Thiamin diphosphate + [Dihydrolipoyllysine-residue (2-methylpropanoyl)transferase] S-(2-methylbutanoyl)dihydrolipoyllysine. 2-Methyl-1-hydroxybutyl-ThPP + Enzyme N6-(lipoyl)lysine <=> [Dihydrolipoyllysine-residue (2-methylpropanoyl)transferase] S-(2-methylbutanoyl)dihydrolipoyllysine + Thiamin diphosphate (R07604, EC 1.2.4.4). Catalysed by 2-oxoisovalerate dehydrogenase E1 component subunit alpha: AGROH133_11609; 2-oxoisovalerate dehydrogenase E1 component subunit beta: AGROH133_11608.
  [Dihydrolipoyllysine-residue succinyltransferase] S-glutaryldihydrolipoyllysine => Enzyme N6-(dihydrolipoyl)lysine + Glutaryl-CoA. Glutaryl-CoA + Enzyme N6-(dihydrolipoyl)lysine <=> CoA + [Dihydrolipoyllysine-residue succinyltransferase] S-glutaryldihydrolipoyllysine (R02571, EC 2.3.1.61). Catalysed by 2-oxoglutarate dehydrogenase E2 component (dihydrolipoamide succinyltransferase): sucB (AGROH133_08851).
  [Dihydrolipoyllysine-residue succinyltransferase] S-succinyldihydrolipoyllysine => Succinyl-CoA + Enzyme N6-(dihydrolipoyl)lysine. Succinyl-CoA + Enzyme N6-(dihydrolipoyl)lysine <=> CoA + [Dihydrolipoyllysine-residue succinyltransferase] S-succinyldihydrolipoyllysine (R02570, EC 2.3.1.61). Catalysed by 2-oxoglutarate dehydrogenase E2 component (dihydrolipoamide succinyltransferase): sucB.

## Modules complete in this genome
  Glycine cleavage system (M00621)
  Pyruvate oxidation, pyruvate => acetyl-CoA (M00307)
  Lipoic acid biosynthesis, plants and bacteria, octanoyl-ACP => dihydrolipoyl-E2/H (M00881)
